Organism: Methanothrix soehngenii GP6. Proteins placed by automatic annotation (unreviewed entries).

Sub-pathway: L-valine from pyruvate
Step 1 of 4: acetolactate synthase (EC 2.2.1.6). Genes: ilvB (MCON_0410, F4BWF2), ilvN (MCON_0411, F4BWF3)
  2 pyruvate + H(+) = (2S)-2-acetolactate + CO2 [RHEA:25249]
Step 2 of 4: ketol-acid reductoisomerase (NADP(+)) (EC 1.1.1.86); ketol-acid reductoisomerase [NAD(P)(+)] (EC 1.1.1.383); ketol-acid reductoisomerase (NAD(+)) (EC 1.1.1.382). Genes: ilvC (MCON_0412, F4BWF4)
  (2R)-2,3-dihydroxy-3-methylbutanoate + NADP(+) = (2S)-2-acetolactate + NADPH + H(+) [RHEA:22068]
  (2R,3R)-2,3-dihydroxy-3-methylpentanoate + NADP(+) = (S)-2-ethyl-2-hydroxy-3-oxobutanoate + NADPH + H(+) [RHEA:13493]
  (2R)-2,3-dihydroxy-3-methylbutanoate + NAD(+) = (2S)-2-acetolactate + NADH + H(+) [RHEA:30627]
Step 3 of 4: dihydroxy-acid dehydratase (EC 4.2.1.9). Genes: ilvD (MCON_1149, F4BZQ3)
  (2R)-2,3-dihydroxy-3-methylbutanoate = 3-methyl-2-oxobutanoate + H2O [RHEA:24809]
  (2R,3R)-2,3-dihydroxy-3-methylpentanoate = (S)-3-methyl-2-oxopentanoate + H2O [RHEA:27694]
Step 4 of 4: branched-chain-amino-acid transaminase (EC 2.6.1.42). Genes: ilvE (MCON_2293, F4BY31)
  L-isoleucine + 2-oxoglutarate = (S)-3-methyl-2-oxopentanoate + L-glutamate [RHEA:24801]
  L-valine + 2-oxoglutarate = 3-methyl-2-oxobutanoate + L-glutamate [RHEA:24813]
  L-leucine + 2-oxoglutarate = 4-methyl-2-oxopentanoate + L-glutamate [RHEA:18321]

Pathway: L-valine biosynthesis (amino-acid biosynthesis) in Methanothrix soehngenii GP6.
